N-acetylmuramate degradation in Flavobacterium frigoris

Class: Amino-sugar metabolism. Proteins placed by automatic annotation (unreviewed entries).

Member: N-acetylmuramic acid 6-phosphate etherase (EC 4.2.1.126). Genes: murQ (SAMN05444355_105139, A0A1H9K2I2)
  N-acetyl-D-muramate 6-phosphate + H2O = N-acetyl-D-glucosamine 6-phosphate + (R)-lactate [RHEA:26410]
